Organism: Metallosphaera sedula. Proteins placed by automatic annotation (unreviewed entries).

Sub-pathway: AMP from IMP
Step 1 of 2: adenylosuccinate synthase (EC 6.3.4.4). Genes: purA (DFR88_06620, A0A4D8S3S1)
  IMP + L-aspartate + GTP = N(6)-(1,2-dicarboxyethyl)-AMP + GDP + phosphate + 2 H(+) [RHEA:15753]
Step 2 of 2: adenylosuccinate lyase (EC 4.3.2.2). Genes: DFR88_06605 (A0A4D8RZ10)
  (2S)-2-[5-amino-1-(5-phospho-beta-D-ribosyl)imidazole-4-carboxamido]succinate = 5-amino-1-(5-phospho-beta-D-ribosyl)imidazole-4-carboxamide + fumarate [RHEA:23920]
  N(6)-(1,2-dicarboxyethyl)-AMP = fumarate + AMP [RHEA:16853]

Pathway: AMP biosynthesis via de novo pathway (purine metabolism) in Metallosphaera sedula.
